Organism: Oryza sativa Kitaake
Source: MapMan bin assignment (PLAZA 5.0)

Genes assigned to this bin (2):
- OsKitaake02g129700
- OsKitaake02g129900

MapMan bin: External stimuli response > salinity > SOS (Salt Overly Sensitive) signalling pathway > SOS3-SOS2 signalling > calcium-dependent SOS2 activator (SOS3)
Identifier: 26.6.1.1.1
Parent bin: External stimuli response > salinity > SOS (Salt Overly Sensitive) signalling pathway > SOS3-SOS2 signalling
